# Sulfur metabolism - Rossellomorea vietnamensis
KEGG pathway bvq00920
Organism: Rossellomorea vietnamensis (Prokaryotes > Bacteria > Bacilli > Rossellomorea)
Projected from a reference pathway through KEGG orthologs, so not all of it need apply to this organism.
Class: Metabolism > Energy metabolism

Sulfur is an essential element for life and the metabolism of organic sulfur compounds plays an important role in the global sulfur cycle. Sulfur occurs in various oxidation states ranging from +6 in sulfate to -2 in sulfide (H2S). Sulfate reduction can occur in both an energy consuming assimilatory pathway and an energy producing dissimilatory pathway. The assimilatory pathway, which is found in a wide range of organisms, produces reduced sulfur compounds for the biosynthesis of S-containing amino acids and does not lead to direct excretion of sulfide. In the dissimilatory pathway, which is restricted to obligatory anaerobic bacterial and archaeal lineages, sulfate (or sulfur) is the terminal electron acceptor of the respiratory chain producing large quantities of inorganic sulfide. Both pathways start from the activation of sulfate by reaction with ATP to form adenylyl sulfate (APS). In the assimilatory pathway APS is converted to 3'-phosphoadenylyl sulfate (PAPS) and then reduced to sulfite, and sulfite is further reduced to sulfide by the assimilatory sulfite reductase. In the dissimilatory pathway APS is directly reduced to sulfite, and sulfite is further reduced to sulfide by the dissimilatory sulfite reductase. The capacity for oxidation of sulfur is quite widespread among bacteria and archaea, comprising phototrophs and chemolithoautotrophs. The SOX (sulfur-oxidation) system is a well-known sulfur oxidation pathway and is found in both photosynthetic and non-photosynthetic sulfur-oxidizing bacteria. Green sulfur bacteria and purple sulfur bacteria carry out anoxygenic photosynthesis with reduced sulfur compounds such as sulfide and elemental sulfur, as well as thiosulfate (in some species with the SOX system), as the electron donor for photoautotrophic growth. In some chemolithoautotrophic sulfur oxidizers (such as Thiobacillus denitrificans), it has been suggested that dissimilatory sulfur reduction enzymes operate in the reverse direction, forming a sulfur oxidation pathway from sulfite to APS and then to sulfate.

Cysteine biosynthesis, serine => cysteine (module M00021, complete in this genome):
(1) L-Serine => O-Acetyl-L-serine. L-Serine + Acetyl-CoA <=> O-Acetyl-L-serine + CoA (R00586, EC 2.3.1.30). Catalysed by serine O-acetyltransferase: cysE (FHE72_00630).
(2) O-Acetyl-L-serine + Hydrogen sulfide => L-Cysteine. O-Acetyl-L-serine + Hydrogen sulfide <=> L-Cysteine + Acetate (R00897, EC 2.5.1.47). Catalysed by cysteine synthase: cysK (FHE72_00460), cysK (FHE72_18400).

Assimilatory sulfate reduction, sulfate => H2S (module M00176, partly present):
(1) Sulfate <=> Adenylyl sulfate. ATP + Sulfate <=> Diphosphate + Adenylyl sulfate (R00529, EC 2.7.7.4). Catalysed by sulfate adenylyltransferase: sat (FHE72_10310).
(2) Adenylyl sulfate => 3'-Phosphoadenylyl sulfate. ATP + Adenylyl sulfate <=> ADP + 3'-Phosphoadenylyl sulfate (R00509, EC 2.7.1.25). Catalysed by adenylylsulfate kinase: cysC (FHE72_10300), cysC (FHE72_12150).
(3) 3'-Phosphoadenylyl sulfate => Sulfite. Thioredoxin + 3'-Phosphoadenylyl sulfate <=> Thioredoxin disulfide + Sulfite + Adenosine 3',5'-bisphosphate (R02021, EC 1.8.4.8). Catalysed by phosphoadenosine phosphosulfate reductase: FHE72_12165.
(4) Sulfite <=> Hydrogen sulfide. Reaction R00858 or R00859. No gene is listed for this step.

Further reactions:
Thiosulfate => Tetrathionate. 2 Thiosulfate + Decylubiquinone <=> Tetrathionate + Decylubiquinol (R07177, EC 1.8.5.2). Catalysed by thiosulfate dehydrogenase (quinone) large subunit: FHE72_06645.
3'-Phosphoadenylyl sulfate => Adenylyl sulfate. 3'-Phosphoadenylyl sulfate + H2O <=> Adenylyl sulfate + Orthophosphate (R00508, EC 3.1.3.7). Catalysed by 3'(2'), 5'-bisphosphate nucleotidase: cysQ (FHE72_10295); bifunctional oligoribonuclease and PAP phosphatase NrnA: FHE72_17285.
L-Homocysteine => Hydrogen sulfide. L-Homocysteine + H2O <=> Hydrogen sulfide + Ammonia + 2-Oxobutanoate (R01283, EC 4.4.1.2). Catalysed by cystathionine gamma-lyase / homocysteine desulfhydrase: FHE72_15530.
Thiosulfate => Sulfite. Thiosulfate + Cyanide ion <=> Sulfite + Thiocyanate (R01931, EC 2.8.1.1). Catalysed by thiosulfate/3-mercaptopyruvate sulfurtransferase: FHE72_13645.
L-Homoserine => O-Succinyl-L-homoserine. Succinyl-CoA + L-Homoserine <=> CoA + O-Succinyl-L-homoserine (R01777, EC 2.3.1.46). Catalysed by homoserine O-acetyltransferase/O-succinyltransferase: FHE72_20750.
Alkanesulfonate => Sulfite. Alkanesulfonate + Reduced FMN + Oxygen <=> Aldehyde + FMN + Sulfite + H2O (R07210, EC 1.14.14.5). Catalysed by alkanesulfonate monooxygenase: FHE72_01190.
Methanesulfonic acid => Sulfite. Methanesulfonic acid + Reduced FMN + Oxygen <=> FMN + Sulfite + H2O + Formaldehyde (R10206, EC 1.14.14.34, 1.14.14.5). Catalysed by alkanesulfonate monooxygenase: FHE72_01190.

Other genes on the map:
FHE72_21205: aliphatic sulfonate ABC transporter substrate-binding protein [K15553]
FHE72_21200: ABC transporter permease subunit [K15554]
FHE72_21195: ATP-binding cassette domain-containing protein [K15555; EC 7.6.2.14]

Modules complete in this genome:
Cysteine biosynthesis, serine => cysteine (M00021)
